Pathway: D-Amino acid metabolism - Scomber scombrus (Atlantic mackerel)
KEGG pathway ssco00470
Organism: Scomber scombrus (Atlantic mackerel) (Eukaryotes > Animals > Fishes > other Teleostei)
Genes are placed on KEGG's reference pathway by orthology. The organism may not use every step.
Class: Metabolism > Metabolism of other amino acids

## Reactions
- cis-4-Hydroxy-D-proline => 1-Pyrroline-4-hydroxy-2-carboxylate. cis-4-Hydroxy-D-proline + Oxygen <=> 1-Pyrroline-4-hydroxy-2-carboxylate + Hydrogen peroxide (R04221, EC 1.4.3.3). Catalysed by D-amino-acid oxidase: 133979515.
- D-Ornithine => 5-Amino-2-oxopentanoic acid. D-Ornithine + H2O + Oxygen <=> 5-Amino-2-oxopentanoic acid + Ammonia + Hydrogen peroxide (R02457, EC 1.4.3.3). Catalysed by D-amino-acid oxidase: 133979515.
- D-Arginine => 5-Guanidino-2-oxopentanoate. D-Arginine + H2O + Oxygen <=> 5-Guanidino-2-oxopentanoate + Ammonia + Hydrogen peroxide (R02923, EC 1.4.3.3). Catalysed by D-amino-acid oxidase: 133979515.
- D-Aspartate => Oxaloacetate. D-Aspartate + H2O + Oxygen <=> Oxaloacetate + Ammonia + Hydrogen peroxide (R00359, EC 1.4.3.1). Catalysed by D-aspartate oxidase: ddo (134001079).
- D-Glutamine => D-Glutamate. D-Glutamine + H2O <=> D-Glutamate + Ammonia (R01579, EC 3.5.1.2). Catalysed by glutaminase: glsa (133976343), glsl (133981879), gls2a (133987441), glsb (133992719), gls2b (134004532).
- D-Glutamate => 5-Oxo-D-proline. D-Glutamate <=> 5-Oxo-D-proline + H2O (R01583, EC 4.2.1.48). Catalysed by D-glutamate cyclase: dglucy (134000761).
- D-Serine <=> Pyruvate. D-Serine <=> Pyruvate + Ammonia (R00221, EC 4.3.1.18). Catalysed by D-serine ammonia-lyase: zgc:162816 (133990440).
- D-Proline => 1-Pyrroline-2-carboxylate. D-Proline + Oxygen <=> 1-Pyrroline-2-carboxylate + Hydrogen peroxide (R02894, EC 1.4.3.3). Catalysed by D-amino-acid oxidase: 133979515.
